Ribosome 50S subunit in Aureispira CCB-E

Genome GCF_031326345.1 (Bacteroidota); 32 of 33 orthologous groups present.

- RplA, Ribosomal protein L1 (COG0081): QP953_RS28165 (WP_052596882.1, 232 aa)
- RplB, Ribosomal protein L2 (COG0090): QP953_RS00395 (WP_052595538.1, 276 aa)
- RplC, Ribosomal protein L3 (COG0087): QP953_RS00410 (WP_052595544.1, 206 aa)
- RplD, Ribosomal protein L4 (COG0088): QP953_RS00405 (WP_052595541.1, 275 aa)
- RplE, Ribosomal protein L5 (COG0094): QP953_RS00350 (WP_052595520.1, 183 aa)
- RplF, Ribosomal protein L6P/L9E (COG0097): QP953_RS00335 (WP_052595514.1, 184 aa)
- RplI, Ribosomal protein L9 (COG0359): QP953_RS08775 (WP_052598420.1, 153 aa)
- RplJ, Ribosomal protein L10 (COG0244): QP953_RS28160 (WP_052596886.1, 179 aa)
- RplK, Ribosomal protein L11 (COG0080): QP953_RS28170 (WP_052596879.1, 147 aa)
- RplL, Ribosomal protein L7/L12 (COG0222): QP953_RS28155 (WP_052596889.1, 125 aa)
- RplM, Ribosomal protein L13 (COG0102): QP953_RS00735 (WP_052595668.1, 148 aa)
- RplN, Ribosomal protein L14 (COG0093): QP953_RS00360 (WP_052595525.1, 121 aa)
- RplO, Ribosomal protein L15 (COG0200): QP953_RS00315 (WP_309553628.1, 228 aa)
- RplP, Ribosomal protein L16/L10AE (COG0197): QP953_RS00375 (WP_052595529.1, 139 aa)
- RplR, Ribosomal protein L18 (COG0256): QP953_RS00330 (WP_309553629.1, 122 aa)
- RplS, Ribosomal protein L19 (COG0335): QP953_RS04670 (WP_063833043.1, 142 aa)
- RplT, Ribosomal protein L20 (COG0292): QP953_RS09820 (WP_052598545.1, 114 aa)
- RplU, Ribosomal protein L21 (COG0261): QP953_RS25570 (WP_052597779.1, 101 aa)
- RplV, Ribosomal protein L22 (COG0091): QP953_RS00385 (WP_052595533.1, 140 aa)
- RplW, Ribosomal protein L23 (COG0089): QP953_RS00400 (WP_052595539.1, 116 aa)
- RplX, Ribosomal protein L24 (COG0198): QP953_RS00355 (WP_052595522.1, 109 aa)
- RplY, Ribosomal protein L25 (general stress protein Ctc) (COG1825): QP953_RS00540 (WP_052595595.1, 196 aa)
- RpmA, Ribosomal protein L27 (COG0211): QP953_RS25575 (WP_052597780.1, 82 aa)
- RpmB, Ribosomal protein L28 (COG0227): QP953_RS24640 (WP_052597603.1, 133 aa)
- RpmC, Ribosomal protein L29 (COG0255): QP953_RS00370 (WP_063833074.1, 84 aa)
- RpmD, Ribosomal protein L30/L7E (COG1841): QP953_RS00320 (WP_052595508.1, 59 aa)
- RpmE, Ribosomal protein L31 (COG0254): QP953_RS25155 (WP_052597702.1, 94 aa)
- RpmF, Ribosomal protein L32 (COG0333): QP953_RS25995 (WP_052598234.1, 76 aa)
- RpmG, Ribosomal protein L33 (COG0267): QP953_RS24635 (WP_052597602.1, 62 aa)
- RpmH, Ribosomal protein L34 (COG0230): QP953_RS26225 (WP_052596739.1, 52 aa)
- RpmI, Ribosomal protein L35 (COG0291): QP953_RS09825 (WP_052598546.1, 64 aa)
- RpmJ, Ribosomal protein L36 (COG0257): QP953_RS00300 (WP_072010990.1, 38 aa)
Not found in this genome: RplQ (COG0203)
